A KEGG organism pathway
Organism: Magallana gigas (Pacific oyster) (Eukaryotes > Animals > other Protostomes > Mollusks)
Projected from a reference pathway through KEGG orthologs, so not all of it need apply to this organism.

[Interactions and regulation (reference wiring, genes placed by orthology)]
- Key: -> activation, -| inhibition, => induced expression, =| repressed expression, --- binding, -+- dissociation, ..> indirect effect, -/- lost interaction, ... state change.
- 105343829 [CASP3]/117684706 [CASP3]/105325616 [CASP3] -> 105319805 [XKR4_6_7]/105347295 [XKR4_6_7]
- 105343829 [CASP3]/117684706 [CASP3]/105325616 [CASP3] -| 105348731 [DRS2]/105330584 [ATP11]
- 105319805 [XKR4_6_7]/105347295 [XKR4_6_7] --- 105344205 [BSG]/117680467 [BSG]
- 105319805 [XKR4_6_7]/105347295 [XKR4_6_7] ... Phosphatidylserine
- Phosphatidylserine --- 105320144 [MFGE8] group (105320144 [MFGE8], 105330202 [MFGE8], 117685400 [MFGE8], 105339781 [MFGE8]); 105340170 [STAB2]
- 105340170 [STAB2] --- 105322767 [GULP1]
- 105322767 [GULP1] -> 105317565 [RAC1] group (105317565 [RAC1], 105321031 [RAC1], 105322710 [RAC1], 105328475 [RAC1], 105328476 [RAC1], 105328483 [RAC1], 105333108 [RAC1], 117684397 [RAC1], 105344224 [RAC1], 105317564 [RAC1], 117689129 [RAC1], 117689131 [RAC1])
- 105317565 [RAC1] group -> 105322394 [ABCA1]/105334096 [ABCA1]
- 105348731 [DRS2]/105330584 [ATP11] --- 105318436 [TMEM30]
- 105348731 [DRS2]/105330584 [ATP11] ... Phosphatidylserine
- 105320314 [ANO5]/117691484 [ANO5]/105345893 [ANO7] ... Phosphatidylserine
- Crt --- 105320711 [LRP1]
- 105320711 [LRP1] --- 105322767 [GULP1]
- 105332751 [ITGB3] group (105332751 [ITGB3], 105342576 [ITGB3], 105328932 [ITGB3], 117683865 [ITGB3], 105342575 [ITGB3], 117684088 [ITGB3], 117684089 [ITGB3], 105346726 [ITGB3], 117683864 [ITGB5], 105334284 [ITGB5], 105334283 [ITGB5], 117684087 [ITGB5]) --- 105318395 [PTK2]
- 105318395 [PTK2] phosphorylates 105329588 [BCAR1]
- 105329588 [BCAR1] --- 105330355 [CRK]
- 105330355 [CRK] -> 105338650 [DOCK1] (binding/association)
- 105338650 [DOCK1] -> 105317565 [RAC1] group
- 105325378 [MEGF10_11] group (105325378 [MEGF10_11], 105331846 [MEGF10_11], 105337223 [MEGF10_11], 105323097 [MEGF10_11], 105346814 [MEGF10_11], 105332872 [MEGF10_11], 105334720 [MEGF10_11], 105325729 [MEGF10_11], 117688472 [MEGF10_11]) --- 105322767 [GULP1]
- 117685504 [SCARF1] group (117685504 [SCARF1], 105343501 [SCARF1], 105317315 [SCARF1], 105345149 [SCARF1], 105322573 [SCARF1]) --- 105322767 [GULP1]
- 105333485 [JAK2]/117684230 [JAK2] phosphorylates 105334418 [ERK]
- 105334418 [ERK] -> 105345813 [CEBPB]
- 105345813 [CEBPB] => 105317849 [NR1C3]/105322741 [NR1C3]
- 105317849 [NR1C3]/105322741 [NR1C3] --- 105333288 [RXRA]/105334365 [RXRA]
- 105317849 [NR1C3]/105322741 [NR1C3] => 105320144 [MFGE8] group
- 105339480 [MAP2K1] phosphorylates 105334418 [ERK]
- 105334418 [ERK] => 105344258 [PTGS2]/105337232 [PTGS2]; 105327139 [ATP2A] (indirect effect)
- 105344258 [PTGS2]/105337232 [PTGS2] -> Prostaglandin E2 (indirect effect)
- Prostaglandin E2 -> 105343936 [PTGER2] group (105343936 [PTGER2], 105317370 [PTGER4], 105320130 [PTGER4], 105320131 [PTGER4], 105321048 [PTGER4], 105321049 [PTGER4], 105324426 [PTGER4], 105323519 [PTGER4], 105327545 [PTGER4], 105336330 [PTGER4], 105338783 [PTGER4], 105339657 [PTGER4], 105340910 [PTGER4], 105342767 [PTGER4], 105343930 [PTGER4], 109617611 [PTGER4], 105320228 [PTGER4], 117684360 [PTGER4], 105344807 [PTGER4], 105345486 [PTGER4], 105345487 [PTGER4], 105345490 [PTGER4], 105345968 [PTGER4], 105320129 [PTGER4], 105323502 [PTGER4], 109619351 [PTGER4], 109619502 [PTGER4], 109620337 [PTGER4], 109620519 [PTGER4], 117680732 [PTGER4], 117680736 [PTGER4], 117680737 [PTGER4])
- 105343936 [PTGER2] group -> 105342835 [CREB1] (indirect effect)
- 105327139 [ATP2A] -| 105341112 [CAMK2] (indirect effect)
- 105341112 [CAMK2] phosphorylates 105347124 [P38]
- 105347124 [P38] phosphorylates 105320307 [MAPKAPK2]
- 105320307 [MAPKAPK2] ... 105327296 [ALOX5] group (105327296 [ALOX5], 105333405 [ALOX5], 105333406 [ALOX5], 105336201 [ALOX5], 117683956 [ALOX5], 105327236 [ALOX5], 105327652 [ALOX5], 105319481 [ALOX5], 105324873 [ALOX5], 105327235 [ALOX5]) (phosphorylation)
- 105325386 [ELMO1] --- 105338650 [DOCK1]
- 105327336 [RAB5B]/105348232 [RAB5B]/105325016 [RAB5C] --- 105322207 [VPS3] group (105322207 [VPS3], 105317892 [VPS8], 105338358 [VPS11], 105323089 [VPS16], 105348706 [VPS18], 105319309 [VPS33A])
- 105328965 [DUSP2S]/105344195 [DUSP2S]/105347192 [DUSP2S] -| 105334418 [ERK]
- NAD+ -> 105339186 [SIRT1]
- 105339186 [SIRT1] -> 105345687 [PBX1]
- 105345877 [PQLC2] ... L-Arginine
- 105338358 [VPS11] group (105338358 [VPS11], 105323089 [VPS16], 105348706 [VPS18], 105319309 [VPS33A], 105340613 [VPS39], 105336073 [VPS41]) --- 105347620 [RAB7A]
- 105346717 [LIPA] -> 105320474 [NR1H3]; 105323212 [NR1C2]/105317849 [NR1C3]/105322741 [NR1C3]
- 105320474 [NR1H3] => 105322394 [ABCA1]/105334096 [ABCA1]
- 105329404 [LYPLA3] -> 105323212 [NR1C2]/105317849 [NR1C3]/105322741 [NR1C3]

[Genes]
- 105343829: caspase-3 [K02187; EC 3.4.22.56]
- 117684706: uncharacterized protein LOC117684706 [K02187; EC 3.4.22.56]
- 105325616: uncharacterized protein LOC105325616 isoform X1 [K02187; EC 3.4.22.56]
- 105342048: caspase-7-like [K04397; EC 3.4.22.60]
- 105322178: caspase-7 isoform X1 [K04397; EC 3.4.22.60]
- 105322179: caspase-7-like isoform X1 [K04397; EC 3.4.22.60]
- 105336650: uncharacterized protein LOC105336650 [K04397; EC 3.4.22.60]
- 105340742: caspase-3 isoform X1 [K04397; EC 3.4.22.60]
- 105328899: caspase-7 [K04397; EC 3.4.22.60]
- 105342049: caspase-7 [K04397; EC 3.4.22.60]
- 105346972: caspase-3-like isoform X2 [K04397; EC 3.4.22.60]
- 109617112: caspase-7 isoform X3 [K04397; EC 3.4.22.60]
- 105322180: caspase-7-like isoform X1 [K04397; EC 3.4.22.60]
- 105325186: caspase-7 isoform X1 [K04397; EC 3.4.22.60]
- 105328531: caspase-14-like [K04397; EC 3.4.22.60]
- 105348272: caspase-7 [K04397; EC 3.4.22.60]
- 105343802: sphingosine kinase 2 isoform X1 [K04718; EC 2.7.1.91]
- 105325995: 85/88 kDa calcium-independent phospholipase A2 [K16343; EC 3.1.1.4]
- 117692099: 85/88 kDa calcium-independent phospholipase A2-like [K16343; EC 3.1.1.4]
- 105322394: ATP-binding cassette sub-family A member 7 [K05641]
- 105334096: phospholipid-transporting ATPase ABCA1 [K05641]
- 105338334: ADAM 17-like protease isoform X2 [K06059; EC 3.4.24.86]
- 105338464: ADAM 17-like protease [K06059; EC 3.4.24.86]
- 105330896: ADAM 17-like protease isoform X1 [K06059; EC 3.4.24.86]
- 105322445: ADAM 17-like protease isoform X1 [K06059; EC 3.4.24.86]
- 105348437: ADAM 17-like protease [K06059; EC 3.4.24.86]
- 117687376: disintegrin and metalloproteinase domain-containing protein 10-like [K06704; EC 3.4.24.81]
- 105317458: disintegrin and metalloproteinase domain-containing protein 10-like isoform X1 [K06704; EC 3.4.24.81]
- 105347325: disintegrin and metalloproteinase domain-containing protein 10-like [K06704; EC 3.4.24.81]
- 105346452: disintegrin and metalloproteinase domain-containing protein 10 [K06704; EC 3.4.24.81]
- 117687384: disintegrin and metalloproteinase domain-containing protein 10-like [K06704; EC 3.4.24.81]
- 105323098: disintegrin and metalloproteinase domain-containing protein 10 [K06704; EC 3.4.24.81]
- 109620949: disintegrin and metalloproteinase domain-containing protein 10 [K06704; EC 3.4.24.81]
- 105343010: endothelial PAS domain-containing protein 1 isoform X1 [K08268]
- 105322432: aryl hydrocarbon receptor nuclear translocator homolog isoform X1 [K09097]
- 105333485: tyrosine-protein kinase JAK2 [K04447; EC 2.7.10.2]
- 117684230: tyrosine-protein kinase JAK2-like [K04447; EC 2.7.10.2]
- 105334418: mitogen-activated protein kinase 1 [K04371; EC 2.7.11.24]
- 105345813: CCAAT/enhancer-binding protein gamma [K10048]
- 105317849: peroxisome proliferator-activated receptor alpha [K08530]
- 105322741: ecdysone-induced protein 78C-like [K08530]
- 105333288: retinoic acid receptor RXR isoform X1 [K08524]
- 105334365: retinoic acid receptor RXR-alpha-B [K08524]
- 105320144: coagulation factor V isoform X1 [K17253]
- 105330202: uncharacterized protein LOC105330202 [K17253]
- 117685400: neuropilin-1-like isoform X1 [K17253]
- 105339781: lactadherin isoform X1 [K17253]
- 105339480: dual specificity mitogen-activated protein kinase kinase 1 isoform X1 [K04368; EC 2.7.12.2]
- 105344258: prostaglandin G/H synthase 2-like precursor [K11987; EC 1.14.99.1]
- 105337232: prostaglandin G/H synthase 2 [K11987; EC 1.14.99.1]
- 105343936: prostaglandin F2-alpha receptor [K04259]
- 105317370: prostaglandin E receptor 4 [K04261]
- 105320130: prostaglandin E receptor 4 [K04261]
- 105320131: prostaglandin E receptor 4 [K04261]
- 105321048: prostaglandin E receptor 4 [K04261]
- 105321049: prostaglandin E receptor 4 [K04261]
- 105324426: prostaglandin E receptor 4 [K04261]
- 105323519: prostaglandin E receptor 4 [K04261]
- 105327545: prostaglandin E2 receptor EP4 subtype [K04261]
- 105336330: prostaglandin E receptor 4 [K04261]
- 105338783: prostaglandin E receptor 4 [K04261]
- 105339657: prostaglandin E receptor 4 [K04261]
- 105340910: prostaglandin E receptor 4 [K04261]
- 105342767: prostaglandin E receptor 4 [K04261]
- 105343930: prostaglandin E2 receptor EP2 subtype-like [K04261]
- 109617611: prostaglandin E receptor 4 [K04261]
- 105320228: prostaglandin E receptor 4 [K04261]
- 117684360: prostaglandin E2 receptor EP4 subtype-like [K04261]
- 105344807: prostaglandin E receptor 4 [K04261]
- 105345486: prostaglandin E receptor 4 [K04261]
- 105345487: prostaglandin E receptor 4 [K04261]
- 105345490: prostaglandin E receptor 4 [K04261]
- 105345968: prostaglandin E receptor 4 [K04261]
- 105320129: prostaglandin E receptor 4 [K04261]
- 105323502: prostaglandin E receptor 4 [K04261]
- 109619351: prostaglandin E2 receptor EP4 subtype [K04261]
- 109619502: prostaglandin E receptor 4 [K04261]
- 109620337: prostaglandin E2 receptor EP3 subtype [K04261]
- 109620519: prostaglandin E receptor 4 [K04261]
- 117680732: prostaglandin E receptor 4 [K04261]
- 117680736: prostaglandin E receptor 4 [K04261]
- 117680737: prostaglandin E2 receptor EP4 subtype-like [K04261]
- 105342835: cAMP-responsive element modulator isoform X1 [K05870]
- 105327139: calcium-transporting ATPase sarcoplasmic/endoplasmic reticulum type isoform X1 [K05853; EC 7.2.2.10]
- 105341112: calcium/calmodulin-dependent protein kinase type II delta chain isoform X1 [K04515; EC 2.7.11.17]
- 105347124: mitogen-activated protein kinase 14A-like [K04441; EC 2.7.11.24]
- 105320307: MAP kinase-activated protein kinase 2 [K04443; EC 2.7.11.1]
- 105327296: allene oxide synthase-lipoxygenase protein isoform X1 [K00461; EC 1.13.11.34]
- 105333405: allene oxide synthase-lipoxygenase protein [K00461; EC 1.13.11.34]
- 105333406: allene oxide synthase-lipoxygenase protein [K00461; EC 1.13.11.34]
- 105336201: allene oxide synthase-lipoxygenase protein [K00461; EC 1.13.11.34]
- 117683956: allene oxide synthase-lipoxygenase protein-like isoform X1 [K00461; EC 1.13.11.34]
- 105327236: allene oxide synthase-lipoxygenase protein [K00461; EC 1.13.11.34]
- 105327652: allene oxide synthase-lipoxygenase protein [K00461; EC 1.13.11.34]
- 105319481: allene oxide synthase-lipoxygenase protein [K00461; EC 1.13.11.34]
- 105324873: arachidonate 5-lipoxygenase isoform X1 [K00461; EC 1.13.11.34]
- 105327235: allene oxide synthase-lipoxygenase protein-like [K00461; EC 1.13.11.34]
- 105328965: dual specificity protein phosphatase 7 [K04459; EC 3.1.3.16, 3.1.3.48]
- 105344195: uncharacterized protein LOC105344195 isoform X1 [K04459; EC 3.1.3.16, 3.1.3.48]
- 105347192: dual specificity protein phosphatase 4 [K04459; EC 3.1.3.16, 3.1.3.48]
- 105320314: anoctamin-4 isoform X1 [K19480]
- 117691484: anoctamin-4-like isoform X1 [K19480]
- 105345893: anoctamin-7 isoform X1 [K19501]
- 105344205: neuroplastin isoform X1 [K06535]
- 117680467: basigin-like [K06535]
- 105319805: XK-related protein 6 [K26811]
- 105347295: uncharacterized protein LOC105347295 [K26811]
- 105348731: probable phospholipid-transporting ATPase IA isoform X4 [K14802; EC 7.6.2.1]
- 105330584: probable phospholipid-transporting ATPase IF isoform X1 [K26934; EC 7.6.2.1]
- 105318436: cell cycle control protein 50A isoform X1 [K26935]
- 105332751: integrin beta pat-3 isoform X1 [K06493]
- 105342576: integrin beta-3-like isoform X1 [K06493]
- 105328932: integrin beta-3 [K06493]
- 117683865: integrin beta-3-like [K06493]
- 105342575: integrin beta-3-like isoform X1 [K06493]
- 117684088: integrin beta-3-like [K06493]
- 117684089: integrin beta-1-like [K06493]
- 105346726: integrin beta-6 [K06493]
- 117683864: integrin beta-6-like isoform X1 [K06588]
- 105334284: integrin beta-3 [K06588]
- 105334283: integrin beta-3 isoform X1 [K06588]
- 117684087: integrin beta pat-3-like [K06588]
- 105340170: stabilin-2 [K19013]
- 105318395: focal adhesion kinase 1 isoform X1 [K05725; EC 2.7.10.2]
- 105329588: enhancer of filamentation 1 isoform X1 [K05726]
- 105330355: adapter molecule Crk [K04438]
- 105325386: engulfment and cell motility protein 2 isoform X1 [K12366]
- 105338650: dedicator of cytokinesis protein 1 isoform X1 [K13708]
- 105317565: rho-related protein racD [K04392]
- 105321031: ras-related C3 botulinum toxin substrate 1 [K04392]
- 105322710: rac-like GTP-binding protein ARAC7 [K04392]
- 105328475: cdc42 homolog [K04392]
- 105328476: rac-like GTP-binding protein 2 [K04392]
- 105328483: cdc42 homolog [K04392]
- 105333108: cdc42 homolog [K04392]
- 117684397: ras-related C3 botulinum toxin substrate 1-like [K04392]
- 105344224: ras-related C3 botulinum toxin substrate 2 isoform X2 [K04392]
- 105317564: rho-related protein racD [K04392]
- 117689129: rho-related protein racD-like [K04392]
- 117689131: rho-related protein racD-like [K04392]
- Crt (105336966): calreticulin precursor [K08057]
- 105320711: LOW QUALITY PROTEIN: low-density lipoprotein receptor-related protein 1 [K04550]
- 105325378: protein draper isoform X1 [K24068]
- 105331846: protein draper isoform X1 [K24068]
- 105337223: multiple epidermal growth factor-like domains protein 10 [K24068]
- 105323097: LOW QUALITY PROTEIN: multiple epidermal growth factor-like domains protein 10 [K24068]
- 105346814: multiple epidermal growth factor-like domains protein 10 [K24068]
- 105332872: uncharacterized protein LOC105332872 isoform X1 [K24068]
- 105334720: uncharacterized protein LOC105334720 isoform X1 [K24068]
- 105325729: multiple epidermal growth factor-like domains protein 10 [K24068]
- 117688472: multiple epidermal growth factor-like domains protein 10 [K24068]
- 117685504: uncharacterized protein LOC117685504 [K24318]
- 105343501: multiple epidermal growth factor-like domains protein 11 isoform X1 [K24318]
- 105317315: laminin subunit alpha-4 [K24318]
- 105345149: protein crumbs isoform X1 [K24318]
- 105322573: multiple epidermal growth factor-like domains protein 10 [K24318]
- 105322767: PTB domain-containing engulfment adapter protein 1 isoform X1 [K23285]
- 105327336: ras-related protein Rab-5C [K07888]
- 105348232: ras-related protein RABF2b [K07888]
- 105325016: ras-related protein RABF1-like isoform X2 [K07889]
- 105322207: transforming growth factor-beta receptor-associated protein 1 [K20177]
- 105317892: vacuolar protein sorting-associated protein 8 homolog [K20178]
- 105338358: vacuolar protein sorting-associated protein 11 homolog [K20179]
- 105323089: vacuolar protein sorting-associated protein 16 homolog isoform X1 [K20180]
- 105348706: vacuolar protein sorting-associated protein 18 homolog isoform X2 [K20181]
- 105319309: vacuolar protein sorting-associated protein 33A isoform X1 [K20182]
- 105339646: ras-related protein Rab-14 [K07881]
- 105340613: vam6/Vps39-like protein [K20183]
- 105336073: vacuolar protein sorting-associated protein 41 homolog isoform X8 [K20184]
- 105347620: ras-related protein rab7 [K07897; EC 3.6.5.2]
- 105345877: lysosomal amino acid transporter 1 homolog [K23678]
- 105339545: arginase, hepatic isoform X1 [K01476; EC 3.5.3.1]
- 105318614: ornithine decarboxylase [K01581; EC 4.1.1.17]
- 105321530: cholesterol 25-hydroxylase-like protein 1, member 2 [K10223; EC 1.14.99.38]
- 105336654: cholesterol 25-hydroxylase-like [K10223; EC 1.14.99.38]
- 105320474: ecdysone receptor isoform X1 [K08536]
- 105328226: carnitine O-palmitoyltransferase 1, liver isoform isoform X2 [K08765; EC 2.3.1.21]
- 105328130: carnitine O-palmitoyltransferase 1, liver isoform-like [K08765; EC 2.3.1.21]
- 117687545: carnitine O-palmitoyltransferase 1, liver isoform-like isoform X1 [K08765; EC 2.3.1.21]
- 105319102: carnitine O-palmitoyltransferase 1, liver isoform isoform X1 [K08765; EC 2.3.1.21]
- 105345808: cytochrome b-c1 complex subunit Rieske, mitochondrial-like [K00411; EC 7.1.1.8]
- 105339186: LOW QUALITY PROTEIN: NAD-dependent protein deacetylase sirtuin-1 [K11411; EC 2.3.1.286]
- 105345687: pre-B-cell leukemia transcription factor 1 isoform X1 [K09355]
- 105346717: lysosomal acid lipase/cholesteryl ester hydrolase [K01052; EC 3.1.1.13]
- 105329404: phospholipase A2 group XV [K06129; EC 3.1.1.5]
- 105323212: peroxisome proliferator-activated receptor delta [K04504]
- 105320187: solute carrier family 2, facilitated glucose transporter member 1 isoform X1 [K07299]
- 105330675: solute carrier family 2, facilitated glucose transporter member 3 isoform X3 [K07299]
- 105334485: solute carrier family 2, facilitated glucose transporter member 1-like [K07299]
- 105336445: glucose transporter type 1 isoform X2 [K07299]
- 105321845: tyrosine-protein phosphatase non-receptor type 11 isoform X3 [K07293; EC 3.1.3.48]
- 105347587: tyrosine-protein phosphatase non-receptor type ptp-2-like [K07293; EC 3.1.3.48]

[Compounds on the reference map, across all species]
ATP; NAD+; S-Adenosyl-L-methionine; D-Glucose; L-Arginine; L-Methionine; UTP; L-Ornithine; Putrescine; Fatty acid; (S)-Lactate; Cholesterol; Prostaglandin E2; Cholesterol ester; Phosphatidylserine; 1-Acyl-sn-glycero-3-phosphocholine; Sphingosine 1-phosphate; Lipoxin A4; 25-Hydroxycholesterol; Cholest-5-ene-3beta,26-diol; Resolvin D1

The pathway described above: Efferocytosis - Magallana gigas (Pacific oyster)
KEGG pathway crg04148
Class: Cellular Processes > Transport and catabolism

[Related pathways]
- Glycolysis / Gluconeogenesis; Autophagy - animal; Phagosome
